Fatty acid biosynthesis in Brettanomyces bruxellensis

Class: Lipid metabolism. Proteins placed by automatic annotation (unreviewed entries).

Member: very-long-chain (3R)-3-hydroxyacyl-CoA dehydratase (EC 4.2.1.134). Genes: PHS1 (DEBR0S1_02190G, A0A3F2XYD2)
  a very-long-chain (3R)-3-hydroxyacyl-CoA = a very-long-chain (2E)-enoyl-CoA + H2O [RHEA:45812]
Member: very-long-chain 3-oxoacyl-CoA reductase (EC 1.1.1.330). Genes: IFA38 (DEBR0S1_21110G, A0A7D9H099)
  a very-long-chain (3R)-3-hydroxyacyl-CoA + NADP(+) = a very-long-chain 3-oxoacyl-CoA + NADPH + H(+) [RHEA:48680]
